Glutathione metabolism in Prevotella oulorum ATCC 43324
Subsystem of AGORA2 Prevotella oulorum ATCC 43324, a genome-scale metabolic model of Prevotella oulorum ATCC 43324, version 2.01. It holds 3 reactions and 5 genes.
Reactions are grouped by the subsystem they have in other AGORA2 strains.

reaction | equation | compartment | EC | gene rule | PMID
AMPTASECG: Alanyl Aminopeptidase (Cys-Gly) | L-cysteinylglycine + H2O -> L-cysteine + Glycine | cytoplasm | 3.4.11.1, 3.4.11.2, 3.4.11.23, 3.4.13.-, 3.4.13.18 | B5D19_RS11775 or B5D19_RS10030 or B5D19_RS11700 or B5D19_RS09065 | -
GTHP: Glutathione Peroxidase | 2 Reduced glutathione + Hydrogen peroxide -> Oxidized glutathione + 2 H2O | cytoplasm | 1.11.1.9 | B5D19_RS02480 | -
GTHRD: glutathione disulfide reductase | 2 Reduced glutathione + NADP+ <-> Oxidized glutathione + H+ + NADPH | cytoplasm | 1.8.1.7 | - | -

Genes: B5D19_RS11775, B5D19_RS10030, B5D19_RS11700, B5D19_RS09065, B5D19_RS02480